Organism: Brachypodium distachyon
Source: BrachypodiumCyc table of 20230103 (computationally predicted pathway/genome database)

Reaction steps:
1. L-homoserine + ATP => H+ + O-phospho-L-homoserine + ADP (EC 2.7.1.39)
   enzyme: homoserine kinase, encoded by Bradi3g60720
2. O-phospho-L-homoserine + H2O => phosphate + L-threonine (EC 4.2.3.1)
   enzyme: threonine synthase, encoded by Bradi2g17620, Bradi2g47240

Genes (3): Bradi3g60720, Bradi2g17620, Bradi2g47240

This is the pathway L-threonine biosynthesis

Identifier: HOMOSER-THRESYN-PWY
Pathway class: L-threonine Biosynthesis
Part of: superpathway of L-threonine biosynthesis; superpathway of L-isoleucine biosynthesis I; superpathway of L-lysine, L-threonine and L-methionine biosynthesis II
Linked pathways: L-threonine -> L-isoleucine biosynthesis I (from threonine); L-homoserine -> L-homoserine biosynthesis
Evidence in the reference record: experimental

Summary (from the reference record of this pathway):
General Background: The amino-acid L-aspartate is central to the synthesis of several other amino-acids (see superpathway of lysine, threonine and methionine biosynthesis II), amongst those is L-threonine. Although the pathway presented here starts from L-homoserine, the branch point in aspartate metabolism leading to threonine is O-phospho-L-homoserine. The conversion of L-homoserine into L-threonine involves two enzymes: homoserine kinase and threonine synthase. Both of these steps are catalyzed in the chloroplast.
